A KEGG organism pathway
Organism: Enterococcus saccharolyticus (Prokaryotes > Bacteria > Bacilli > Enterococcus)
Genes are placed on KEGG's reference pathway by orthology. The organism may not use every step.
Only part of this genome's gene assignments is listed here.

[Reaction sequence 1 (genes listed for only part of it)]
(1) D-Glucose 1-phosphate => dTDP-glucose. Reaction R02328.
(2) dTDP-glucose => dTDP-4-oxo-6-deoxy-D-glucose. dTDP-glucose <=> dTDP-4-oxo-6-deoxy-D-glucose + H2O (R06513, EC 4.2.1.46). Catalysed by dTDP-glucose 4,6-dehydratase: rfbB (ACMHDP_12015), rfbB (ACMHDP_12085).
(3) dTDP-4-oxo-6-deoxy-D-glucose => dTDP-4-dehydro-beta-L-rhamnose. Reaction R06514.
(4) dTDP-4-dehydro-beta-L-rhamnose => dTDP-L-rhamnose. dTDP-L-rhamnose + NADP+ <=> dTDP-4-dehydro-beta-L-rhamnose + NADPH + H+ (R02777, EC 1.1.1.133). Catalysed by dTDP-4-dehydrorhamnose reductase: rfbD (ACMHDP_12020).

Name of this pathway: Streptomycin biosynthesis - Enterococcus saccharolyticus
KEGG pathway esy00521
Class: Metabolism > Biosynthesis of other secondary metabolites

[Modules complete in this genome]
- dTDP-L-Rha biosynthesis, Glc-1P => dTDP-L-Rha (M00793)
